UMP biosynthesis via salvage pathway in Pectobacterium carotovorum subsp. carotovorum PC1

Class: Pyrimidine metabolism. Proteins placed by automatic annotation (unreviewed entries).

Sub-pathway: uracil from uridine (phosphorylase route)
Step 1 of 1: uridine phosphorylase (EC 2.4.2.3); pyrimidine-nucleoside phosphorylase (EC 2.4.2.2). Genes: PC1_4067 (C6DI88)
  uridine + phosphate = alpha-D-ribose 1-phosphate + uracil [RHEA:24388]
